2529381.3 (emmamglass/ProbioticsAndWomensHealth): Drug metabolism - cytochrome P450
Organism: Enterobacter wuhouensis
7 reactions and 22 genes.
The model file names no subsystems; reactions are grouped by the subsystem or pathway that their identifiers have in BiGG, VMH, KEGG or MetaCyc, so a group may be only a fragment of its pathway.
The model names genes by KEGG entries, such as enx:NI40_015675. These are probably homologs, not this organism's own genes.

- Aldophosphamide + GSH <-> 4-Glutathionyl cyclophosphamide + H2O in the cytosol. 4-Glutathionyl Cyclophosphamide Hydrolase (EC 2.5.1.18), encoded by enx:NI40_015675 or ebg:FAI37_19590 or sjp:SJA_C1-19860 or eec:EcWSU1_00286 or merd:EB233_03965 or thi:THI_2919 or rei:IE4771_CH02449 or hsi:BOX17_13615 or eau:DI57_11700 or palh:B1H58_06770 or enx:NI40_010195 or mrm:A7982_02346 or non:NOS3756_01140 or thk:CCZ27_17720.
- 2-Phenyl-1,3-propanediol monocarbamate + NAD <-> 3-Carbamoyl-2-phenylpropionaldehyde + NADH + H+ in the cytosol. 2-phenyl-1,3-propanediol monocarbamate:NAD+ oxidoreductase (EC 1.1.1.1), encoded by enl:A3UG_10880 or acac:EYQ97_13520 or reh:H16_B1699 or reh:H16_B0517 or hya:HY04AAS1_1631 or exf:BFV63_11390 or eclx:LI66_22400.
- 4-Hydroxy-5-phenyltetrahydro-1,3-oxazin-2-one + NAD -> 5-Phenyl-1,3-oxazinane-2,4-dione + NADH + H+ in the cytosol. 4-hydroxy-5-phenyltetrahydro-1,3-oxazin-2-one:NAD+ oxidoreductase (EC 1.1.1.1), encoded by enl:A3UG_10880 or acac:EYQ97_13520 or reh:H16_B1699 or reh:H16_B0517 or hya:HY04AAS1_1631 or exf:BFV63_11390 or eclx:LI66_22400.
- NADH + H+ + Aldophosphamide <-> Alcophosphamide + NAD in the cytosol. alcophosphamide:NAD+ oxidoreductase (EC 1.1.1.1), encoded by enl:A3UG_10880 or acac:EYQ97_13520 or reh:H16_B1699 or reh:H16_B0517 or hya:HY04AAS1_1631 or exf:BFV63_11390 or eclx:LI66_22400.
- Demethylcitalopram + H2O + O2 -> Citalopram aldehyde + H2O2 + Methanamine in the cytosol. Demethylcitalopram:Oxygen Oxidoreductase(Deaminating)(Flavin-Containing) (EC 1.4.3.4), encoded by pdr:H681_20780.
- Citalopram + H2O + O2 <-> (CH3)2NH + H2O2 + Citalopram aldehyde in the cytosol. Citalopram:oxygen oxidoreductase(deaminating)(flavin-containing) (EC 1.4.3.4), encoded by pdr:H681_20780.
- Didemethylcitalopram + H2O + O2 -> NH3 + H2O2 + Citalopram aldehyde in the cytosol. Didemethylcitalopram:Oxygen Oxidoreductase(Deaminating)(Flavin-Containing) (EC 1.4.3.4), encoded by pdr:H681_20780.

Genes: enx:NI40_015675, ebg:FAI37_19590, sjp:SJA_C1-19860, eec:EcWSU1_00286, merd:EB233_03965, thi:THI_2919, rei:IE4771_CH02449, hsi:BOX17_13615, eau:DI57_11700, palh:B1H58_06770, enx:NI40_010195, mrm:A7982_02346, non:NOS3756_01140, thk:CCZ27_17720, enl:A3UG_10880, acac:EYQ97_13520, reh:H16_B1699, reh:H16_B0517, hya:HY04AAS1_1631, exf:BFV63_11390, eclx:LI66_22400, pdr:H681_20780